# Endocrine and other factor-regulated calcium reabsorption - Phyllostomus hastatus (greater spear-nosed bat)
KEGG pathway phas04961
Organism: Phyllostomus hastatus (greater spear-nosed bat) (Eukaryotes > Animals > Mammals > Chiroptera)
The steps and any description are KEGG's general ones. This genome's genes are matched to them by orthology.
Class: Organismal Systems > Excretory system

Interactions and regulation (reference wiring, genes placed by orthology)
  PTH activates PTH1R.
  PTH1R activates GNAS/123815116 [GNAS].
  GNAS/123815116 [GNAS] activates ADCY6/ADCY9.
  ADCY6/ADCY9 activates 3',5'-Cyclic AMP.
  3',5'-Cyclic AMP activates PRKACB/PRKACA.
  PRKACB/PRKACA activates TRPV5 by phosphorylation.
  Calcitriol binds VDR.
  VDR induces expression of TRPV5, CALB1 and SLC8A3/SLC8A1/SLC8A2.
  Estradiol-17beta binds ESR1.
  ESR1 induces expression of TRPV5, CALB1, ATP2B1 group (ATP2B1, ATP2B2, ATP2B4, ATP2B3) and SLC8A3/SLC8A1/SLC8A2.
  RAB11A binds TRPV5.
  TRPV5 binds RAB11A.
  KL activates ATP1A1 group (ATP1A1, ATP1A3, ATP1A2, ATP1B2, ATP1B3, ATP1B1, ATP1B4, 123820599 [ATP1A]).
  ATP1A1 group indirectly activates SLC8A3/SLC8A1/SLC8A2.
  KLK1 activates BDKRB2.
  BDKRB2 activates 123819693 [GNAQ].
  123819693 [GNAQ] activates PLCB2 group (PLCB2, PLCB1, PLCB4, PLCB3).
  PLCB2 group activates Diacylglycerol.
  Diacylglycerol activates PRKCA/PRKCB/PRKCG.
  PRKCA/PRKCB/PRKCG activates TRPV5 by phosphorylation.
  KL activates TRPV5.
  Calcium cation binds CALB1.
  Calcium cation dissociates from CALB1.

Genes
  KLK1 (123830267): tissue kallikrein [K01325; EC 3.4.21.35]
  DNM3 (123818372): dynamin-3 isoform X1 [K01528; EC 3.6.5.5]
  DNM1 (123823416): dynamin-1 isoform X1 [K01528; EC 3.6.5.5]
  ATP1A1 (123804299): sodium/potassium-transporting ATPase subunit alpha-1 isoform X1 [K01539; EC 7.2.2.13]
  ATP1A3 (123818256): sodium/potassium-transporting ATPase subunit alpha-3 [K01539; EC 7.2.2.13]
  ATP1A2 (123820560): sodium/potassium-transporting ATPase subunit alpha-2 [K01539; EC 7.2.2.13]
  123820599: sodium/potassium-transporting ATPase subunit alpha [K01539; EC 7.2.2.13]
  ATP1B2 (123809424): sodium/potassium-transporting ATPase subunit beta-2 isoform X1 [K01540]
  ATP1B3 (123814582): sodium/potassium-transporting ATPase subunit beta-3 [K01540]
  ATP1B1 (123818387): sodium/potassium-transporting ATPase subunit beta-1 [K01540]
  ATP1B4 (123827776): protein ATP1B4 isoform X1 [K01540]
  PRKCA (123817558): protein kinase C alpha type [K02677; EC 2.7.11.13]
  BDKRB2 (123808839): B2 bradykinin receptor [K03916]
  PRKACB (123816440): cAMP-dependent protein kinase catalytic subunit beta isoform X1 [K04345; EC 2.7.11.11]
  PRKACA (123828245): cAMP-dependent protein kinase catalytic subunit alpha [K04345; EC 2.7.11.11]
  PTH1R (123830675): parathyroid hormone/parathyroid hormone-related peptide receptor isoform X1 [K04585]
  123815116: guanine nucleotide-binding protein G(s) subunit alpha [K04632]
  GNAS (123815292): guanine nucleotide-binding protein G(s) subunit alpha isoforms XLas isoform X1 [K04632]
  123819693: guanine nucleotide-binding protein G(q) subunit alpha [K04634]
  CLTA (123819966): clathrin light chain A isoform X1 [K04644]
  CLTB (123811103): clathrin light chain B [K04645]
  CLTC (123816668): clathrin heavy chain 1 isoform X1 [K04646]
  TRPV5 (123831008): transient receptor potential cation channel subfamily V member 5 [K04974]
  PTH (123810215): parathyroid hormone [K05261]
  SLC8A3 (123808746): sodium/calcium exchanger 3 isoform X1 [K05849]
  SLC8A1 (123811770): sodium/calcium exchanger 1 isoform X1 [K05849]
  SLC8A2 (123823061): sodium/calcium exchanger 2 [K05849]
  ATP2B1 (123813552): plasma membrane calcium-transporting ATPase 1 isoform X1 [K05850; EC 7.2.2.10]
  ATP2B2 (123814381): plasma membrane calcium-transporting ATPase 2 isoform X1 [K05850; EC 7.2.2.10]
  ATP2B4 (123820550): plasma membrane calcium-transporting ATPase 4 isoform X1 [K05850; EC 7.2.2.10]
  ATP2B3 (123823122): plasma membrane calcium-transporting ATPase 3 isoform X1 [K05850; EC 7.2.2.10]
  PLCB2 (123808665): 1-phosphatidylinositol 4,5-bisphosphate phosphodiesterase beta-2 isoform X1 [K05858; EC 3.1.4.11]
  PLCB1 (123814755): 1-phosphatidylinositol 4,5-bisphosphate phosphodiesterase beta-1 isoform X1 [K05858; EC 3.1.4.11]
  PLCB4 (123814917): 1-phosphatidylinositol 4,5-bisphosphate phosphodiesterase beta-4 isoform X1 [K05858; EC 3.1.4.11]
  PLCB3 (123829335): 1-phosphatidylinositol 4,5-bisphosphate phosphodiesterase beta-3 [K05858; EC 3.1.4.11]
  RAB11A (123808635): ras-related protein Rab-11A [K07904]
  ADCY6 (123812947): adenylate cyclase type 6 [K08046; EC 4.6.1.1]
  ADCY9 (123807136): adenylate cyclase type 9 [K08049; EC 4.6.1.1]
  VDR (123813049): vitamin D3 receptor [K08539]
  ESR1 (123821760): estrogen receptor isoform X1 [K08550]
  AP2A2 (123807329): AP-2 complex subunit alpha-2 isoform X1 [K11824]
  AP2A1 (123830252): AP-2 complex subunit alpha-1 isoform X1 [K11824]
  AP2B1 (123817000): AP-2 complex subunit beta isoform X1 [K11825]
  AP2M1 (123827481): AP-2 complex subunit mu [K11826]
  AP2S1 (123823015): AP-2 complex subunit sigma [K11827]
  KL (123818639): klotho isoform X1 [K14756; EC 3.2.1.31]
  CALB1 (123820977): calbindin [K14757]
  PRKCB (123825494): protein kinase C beta type isoform X1 [K19662; EC 2.7.11.13]
  PRKCG (123824140): protein kinase C gamma type [K19663; EC 2.7.11.13]
  DNM2 (123828398): dynamin-2 isoform X1 [K23484; EC 3.6.5.5]
